EMBL GEMs Acinetobacter parvus DSM 16617 CIP 108168: Glycine and Serine Metabolism
Organism: Acinetobacter parvus DSM 16617 CIP 108168
8 reactions and 8 genes.
The model file names no subsystems; reactions are grouped by the subsystem or pathway that their identifiers have in BiGG, VMH, KEGG or MetaCyc, so a group may be only a fragment of its pathway.

reaction | equation | compartment | EC | gene rule | PMID
D-serine dehydrogenase | Nicotinamide adenine dinucleotide phosphate + D-Serine <=> 2-Aminomalonate semialdehyde + H+ + Nicotinamide adenine dinucleotide phosphate - reduced | cytosol | - | ACFPRF_RS00610 [WP_001059480_1] | -
L-serine dehydrogenase | Nicotinamide adenine dinucleotide phosphate + L-Serine <=> 2-Aminomalonate semialdehyde + H+ + Nicotinamide adenine dinucleotide phosphate - reduced | cytosol | 1.1.1.276 | ACFPRF_RS00610 [WP_001059480_1] | -
Phosphoglycerate dehydrogenase | 3-Phospho-D-glycerate + Nicotinamide adenine dinucleotide => 3-Phosphohydroxypyruvate + H+ + Nicotinamide adenine dinucleotide - reduced | cytosol | 1.1.1.95 | serA [WP_004683364_1] | -
Phosphoserine transaminase | 3-Phosphohydroxypyruvate + L-Glutamate => 2-Oxoglutarate + O-Phospho-L-serine | cytosol | 2.6.1.52 | serC [WP_004682703_1] | -
Phosphoserine phosphatase (L-serine) | H2O + O-Phospho-L-serine => Phosphate + L-Serine | cytosol | 3.1.3.3 | serB [WP_004679119_1] or ACFPRF_RS08970 [WP_004680586_1] or ACFPRF_RS12810 [WP_004680955_1] | -
Glycine hydroxymethyltransferase, reversible | L-Serine + 5,6,7,8-Tetrahydrofolate <=> Glycine + H2O + 5,10-Methylenetetrahydrofolate | cytosol | 2.1.2.1 | glyA [WP_004680880_1] | -
Glycine C-acetyltransferase | Acetyl-CoA + Glycine <=> L-2-Amino-3-oxobutanoate + Coenzyme A | cytosol | 2.3.1.37 | - | -
L-serine deaminase | L-Serine => Ammonium + Pyruvate | cytosol | 4.3.1.19 | WP_004682066.1 | -

Genes: ACFPRF_RS00610, glyA, serA, serC, serB, ACFPRF_RS08970, ACFPRF_RS12810, WP_004682066.1